Oxidative phosphorylation in Litchfieldia salsa

Class: Energy metabolism. Proteins placed by automatic annotation (unreviewed entries).

Member: cytochrome-c oxidase (EC 7.1.1.9). Genes: SAMN05216565_102214 (A0A1H0RHK9)
  4 Fe(II)-[cytochrome c] + O2 + 8 H(+)(in) = 4 Fe(III)-[cytochrome c] + 2 H2O + 4 H(+)(out) [RHEA:11436]
Member: cytochrome-c oxidase (EC 7.1.1.9). Genes: SAMN05216565_1297 (A0A1H0X3H1)
  4 Fe(II)-[cytochrome c] + O2 + 8 H(+)(in) = 4 Fe(III)-[cytochrome c] + 2 H2O + 4 H(+)(out) [RHEA:11436]
  2 a quinol + O2 = 2 a quinone + 2 H2O [RHEA:55376]
